NRAS: predicted functional interactions
Reactome functional interaction network. Organism: Homo sapiens.

- NRAS has a predicted functional interaction (classifier score) with AFDN (0.91), CDC42 (0.92), CDK4 (0.88), ESR2 (0.89), RAPGEF6 (0.93), RGL1 (0.93), RGL3 (0.93), ROCK1 (0.94), ROCK2 (0.93), RPS6KA1 (0.93).